Protein homeostasis > ubiquitin-proteasome system > ubiquitin-fold protein conjugation > Cullin-based ubiquitylation complexes > CUL3-BTB E3 ubiquitin ligase complexes > BTB/POZ substrate adaptor activities > substate adaptor (BPH1)
Triticum turgidum, MapMan bin assignment (PLAZA 5.0)

Identifier: 19.2.2.8.2.2.5
Parent bin: Protein homeostasis > ubiquitin-proteasome system > ubiquitin-fold protein conjugation > Cullin-based ubiquitylation complexes > CUL3-BTB E3 ubiquitin ligase complexes > BTB/POZ substrate adaptor activities

Genes assigned to this bin (4):
TRITD2Bv1G254430, TRITD3Bv1G022840, TRITD2Av1G286130, TRITD3Av1G019650
